Coenzyme F420 biosynthesis in Kineococcus radiotolerans SRS30216 = ATCC BAA-149

Class: Cofactor biosynthesis. Proteins placed by automatic annotation (unreviewed entries).

Member: phosphoenolpyruvate guanylyltransferase (EC 2.7.7.105). Genes: fbiD (Krad_3631, A6WE55)
  phosphoenolpyruvate + GTP + H(+) = enolpyruvoyl-2-diphospho-5'-guanosine + diphosphate [RHEA:30519]
